L-serine biosynthesis in Kitasatospora aureofaciens

Class: Amino-acid biosynthesis. Proteins placed by automatic annotation (unreviewed entries).

Sub-pathway: L-serine from 3-phospho-D-glycerate
Step 1 of 3: phosphoglycerate dehydrogenase (EC 1.1.1.95); 2-oxoglutarate reductase (EC 1.1.1.399). Genes: HS99_0027260 (A0A1E7N8D2)
  (2R)-3-phosphoglycerate + NAD(+) = 3-phosphooxypyruvate + NADH + H(+) [RHEA:12641]
  (R)-2-hydroxyglutarate + NAD(+) = 2-oxoglutarate + NADH + H(+) [RHEA:49612]
Step 2 of 3: phosphoserine transaminase (EC 2.6.1.52). Genes: serC (HS99_0026010, A0A1E7N9Y4)
  O-phospho-L-serine + 2-oxoglutarate = 3-phosphooxypyruvate + L-glutamate [RHEA:14329]
  4-(phosphooxy)-L-threonine + 2-oxoglutarate = (R)-3-hydroxy-2-oxo-4-phosphooxybutanoate + L-glutamate [RHEA:16573]
Step 3 of 3: phosphoserine phosphatase (EC 3.1.3.3). Genes: HS99_0036860 (A0A1E7N0M9)
  O-phospho-D-serine + H2O = D-serine + phosphate [RHEA:24873]
  O-phospho-L-serine + H2O = L-serine + phosphate [RHEA:21208]
